Nitrogen metabolism in Thermosipho africanus TCF52B
Subsystem of EMBL GEMs Thermosipho africanus TCF52B, a genome-scale metabolic model of Thermosipho africanus TCF52B. It holds 5 reactions and 4 genes.
The model file names no subsystems; reactions are grouped by the subsystem or pathway that their identifiers have in BiGG, VMH, KEGG or MetaCyc, so a group may be only a fragment of its pathway.

1. Allantoinase, EC 3.5.2.5
   Allantoin + H2O => Allantoate + H+  (cytosol)
   Genes: WP_012579516.1

2. Carbamate kinase, EC 2.7.2.2
   ATP + CO2 + Ammonium <=> ADP + Carbamoyl phosphate + 2 H+  (cytosol)
   Genes: WP_004101201.1

3. GLYCL 2, EC 2.1.2.10
   CO2 + 5,10-Methylenetetrahydrofolate + NADH + Ammonium => Glycine + NAD+ + 5,6,7,8-Tetrahydrofolate  (cytosol)
   Genes: WP_012579395.1

4. Nitrous oxide reductase (nadh), EC 1.7.99.6
   H+ + Nitrous oxide + NADH => H2O + NAD+ + Nitrogen  (cytosol)
   Genes: WP_012579818.1

5. Ureidoglycolate hydrolase, EC 3.5.3.19
   2 H+ + H2O + (-)-Ureidoglycolate => CO2 + Glyoxylate + 2 Ammonium  (cytosol)